A KEGG organism pathway
Organism: Sinomonas cyclohexanicum (Prokaryotes > Bacteria > Actinomycetota > Sinomonas)
Genes are placed on KEGG's reference pathway by orthology. The organism may not use every step.

Genes:
- SCMU_36780: transitional endoplasmic reticulum ATPase [K13525]
- SCMU_06410: HSP20 family protein [K13993]
- hspX (SCMU_20330): HSP20 family protein [K13993]
- hsp18 (SCMU_28580): HSP20 family protein [K13993]

This pathway is Protein processing in endoplasmic reticulum - Sinomonas cyclohexanicum.
KEGG pathway ccyc04141
Class: Genetic Information Processing > Folding, sorting and degradation
